Protein glycosylation in Streptomyces gilvosporeus

Class: Protein modification. Proteins placed by automatic annotation (unreviewed entries).

Other members. Genes: B1H19_17395 (A0A1V0TRX0)
